Organism: Micromonas commoda
Source: MapMan bin assignment (PLAZA 5.0)

Subgroup 1 (1):
MCO11G381

MapMan bin: Protein modification > glycosylation > O-linked glycosylation > serine/threonine O-linked glycosylation
Identifier: 18.1.2.2
Parent bin: Protein modification > glycosylation > O-linked glycosylation
Child terms with annotated genes: Protein modification > glycosylation > O-linked glycosylation > serine/threonine O-linked glycosylation > O-fucosyltransferase (SPY) (1)
